PRPS2: predicted functional interactions
Reactome functional interaction network. Organism: Homo sapiens.

- PRPS2 has a predicted functional interaction (classifier score) with ADSL (0.89), ADSS2 (0.93), AK2 (0.89), AK3 (0.89), CTPS1 (0.90), DDX11 (0.89), GMPS (0.89), PAICS (0.89), PPAT (0.95), PRPS1 (0.99), PRPS1L1 (0.99), PRPSAP1 (0.99), PRPSAP2 (0.97).